Tricarboxylic acid cycle in Pseudomonas multiresinivorans

Class: Carbohydrate metabolism. Proteins placed by automatic annotation (unreviewed entries).

Sub-pathway: succinate from succinyl-CoA (ligase route)
Step 1 of 1: succinate--CoA ligase (ADP-forming) (EC 6.2.1.5); succinate--CoA ligase (GDP-forming) (EC 6.2.1.4). Genes: sucC (G4G71_12245, A0A7Z3BKS5), sucD (G4G71_12250, A0A7Z3GQ34)
  succinate + ATP + CoA = succinyl-CoA + ADP + phosphate [RHEA:17661]
  GTP + succinate + CoA = succinyl-CoA + GDP + phosphate [RHEA:22120]

Sub-pathway: fumarate from succinate (eukaryal route)
Step 1 of 1: succinate dehydrogenase (EC 1.3.5.1). Genes: G4G71_12220 (A0A7Z3BKJ1)
  a quinone + succinate = fumarate + a quinol [RHEA:40523]

Sub-pathway: (S)-malate from fumarate
Step 1 of 1: fumarate hydratase (EC 4.2.1.2). Genes: fumC (G4G71_24090, A0A7Z3BQ18), fumC (G4G71_27140, A0A7Z3GSR7)
  (S)-malate = fumarate + H2O [RHEA:12460]

Sub-pathway: oxaloacetate from (S)-malate (quinone route)
Step 1 of 1: malate dehydrogenase (quinone) (EC 1.1.5.4). Genes: mqo (G4G71_08355, A0A7Z3BJ80), mqo (G4G71_16975, A0A7Z3BMG6)
  (S)-malate + a quinone = a quinol + oxaloacetate [RHEA:46012]

Sub-pathway: isocitrate from oxaloacetate
Step 1 of 2: citrate synthase (unknown stereospecificity) (EC 2.3.3.16); citrate (Si)-synthase (EC 2.3.3.1). Genes: gltA (G4G71_12205, A0A7Z3BKL5)
  oxaloacetate + acetyl-CoA + H2O = citrate + CoA + H(+) [RHEA:16845]
Step 1 of 2: citrate synthase (unknown stereospecificity) (EC 2.3.3.16); citrate (Si)-synthase (EC 2.3.3.1); 2-methylcitrate synthase (EC 2.3.3.5). Genes: prpC (G4G71_28195, A0A7Z3BR92)
  oxaloacetate + acetyl-CoA + H2O = citrate + CoA + H(+) [RHEA:16845]
  propanoyl-CoA + oxaloacetate + H2O = (2S,3S)-2-methylcitrate + CoA + H(+) [RHEA:23780]
Step 2 of 2: aconitate hydratase (EC 4.2.1.3). Genes: acnA (G4G71_18830, A0A7Z3BN42)
  citrate = D-threo-isocitrate [RHEA:10336]
Step 2 of 2: aconitate hydratase (EC 4.2.1.3); 2-methylisocitrate dehydratase (EC 4.2.1.99). Genes: acnB (G4G71_22495, A0A7Z3GRR6)
  citrate = D-threo-isocitrate [RHEA:10336]
  (2S,3R)-3-hydroxybutane-1,2,3-tricarboxylate = 2-methyl-cis-aconitate + H2O [RHEA:17941]

Not placed at a step:
Other members. Genes: sdhD (G4G71_12215, A0A7Z3BKT8), G4G71_12860 (A0A7Z3BKU1)
